A KEGG organism pathway
Organism: Maribacter litopenaei (Prokaryotes > Bacteria > Bacteroidota > Maribacter)
Projected from a reference pathway through KEGG orthologs, so not all of it need apply to this organism.
Only part of this genome's gene assignments is listed here.

## Genes
  secE (NYZ99_13595): preprotein translocase subunit SecE [K03073]
  secG (NYZ99_16875): preprotein translocase subunit SecG [K03075]
  ffh (NYZ99_03985): signal recognition particle subunit SRP54 [K03106; EC 3.6.5.4]
  yajC (NYZ99_05370): preprotein translocase subunit YajC [K03210]

The pathway described above: Quorum sensing - Maribacter litopenaei
KEGG pathway mlio02024
Class: Cellular Processes > Cellular community - prokaryotes
